beta-Lactam resistance - Paenibacillus lautus
KEGG pathway plw01501
Organism: Paenibacillus lautus (Prokaryotes > Bacteria > Bacilli > Paenibacillus)
Derived from the reference map by orthology, which does not show that the pathway is active here.
Class: Human Diseases > Drug resistance: antimicrobial

[Interactions and regulation (reference wiring, genes placed by orthology)]
* blaOXA inhibits beta-Lactam antibiotics.
* beta-Lactam antibiotics inhibits D5F53_20070 [pbp1b], D5F53_17875 [pbp2A] and D5F53_06720 [abcA]/D5F53_28655 [abcA].
* beta-Lactam antibiotics indirectly activates D5F53_20645 [oppA] group (D5F53_20645 [oppA], D5F53_20640 [oppB], D5F53_20635 [oppC], D5F53_20630 [oppD], D5F53_20625 [oppF]).
* beta-Lactam antibiotics activates D5F53_24165 [blaR1]/D5F53_24360 [blaR1]/D5F53_24690 [blaR1].
* D5F53_24165 [blaR1]/D5F53_24360 [blaR1]/D5F53_24690 [blaR1] inhibits D5F53_24170 [blaI]/D5F53_24365 [blaI]/D5F53_24695 [blaI].
* D5F53_20645 [oppA] group indirectly activates D5F53_05685 [nagZ]/D5F53_10400 [nagZ]/D5F53_19290 [nagZ].
* D5F53_05685 [nagZ]/D5F53_10400 [nagZ]/D5F53_19290 [nagZ] indirectly inhibits D5F53_24170 [blaI]/D5F53_24365 [blaI]/D5F53_24695 [blaI].

[Genes]
* D5F53_05685: hypothetical protein [K01207; EC 3.2.1.52]
* D5F53_10400: beta-N-acetylhexosaminidase [K01207; EC 3.2.1.52]
* D5F53_19290: beta-N-acetylhexosaminidase [K01207; EC 3.2.1.52]
* D5F53_20645: peptide ABC transporter substrate-binding protein [K15580]
* D5F53_20640: ABC transporter permease [K15581]
* D5F53_20635: ABC transporter permease [K15582]
* D5F53_20630: ABC transporter ATP-binding protein [K15583]
* D5F53_20625: ABC transporter ATP-binding protein [K10823]
* D5F53_24165: peptidase M56 [K02172]
* D5F53_24360: M56 family metallopeptidase [K02172]
* D5F53_24690: peptidase M56 [K02172]
* D5F53_24170: BlaI/MecI/CopY family transcriptional regulator [K02171]
* D5F53_24365: BlaI/MecI/CopY family transcriptional regulator [K02171]
* D5F53_24695: BlaI/MecI/CopY family transcriptional regulator [K02171]
* D5F53_06720: ABC transporter ATP-binding protein [K18104; EC 7.6.2.2]
* D5F53_28655: ABC transporter ATP-binding protein [K18104; EC 7.6.2.2]
* D5F53_20070: carboxypeptidase [K03693]
* D5F53_17875: PBP1A family penicillin-binding protein [K12555; EC 2.4.99.28, 3.4.16.4]
* blaOXA (D5F53_12830): class D beta-lactamase [K17838; EC 3.5.2.6]
